Lysine degradation in Hoeflea sp. IMCC20628
Subsystem of KBase model GCF_001011155.1, a genome-scale metabolic model of Hoeflea sp. IMCC20628. It holds 4 reactions and 8 genes.
The model file names no subsystems; reactions are grouped by the subsystem or pathway that their identifiers have in BiGG, VMH, KEGG or MetaCyc, so a group may be only a fragment of its pathway.

1. L-lysine carboxy-lyase (cadaverine-forming), EC 4.1.1.18
   L-Lysine + H+ => CO2 + Cadaverine  (cytosol)
   Genes: IMCC20628_RS11925

2. 6-Amino-2-oxohexanoate cyclation
   2-Oxo-6-aminocaproate => H2O + H+ + delta1-Piperideine-2-carboxylate  (cytosol)

3. Butanoyl-CoA:(acceptor) 2,3-oxidoreductase, EC 1.3.1.44, 1.3.8.1
   NADH + H+ + Crotonyl-CoA => NAD + Butyryl-CoA  (cytosol)
   Genes: IMCC20628_RS00540 and IMCC20628_RS00525 and IMCC20628_RS14575 and IMCC20628_RS17900 and IMCC20628_RS00480 and IMCC20628_RS11195

4. 5-Aminopentanamide amidohydrolase, EC 3.5.1.30
   H2O + 5-Aminopentanamide => NH3 + 5-Aminopentanoate  (cytosol)
   Genes: IMCC20628_RS05620